# Chromatin organisation > DNA methylation

Organism: Calamus simplicifolius
Source: MapMan bin assignment (PLAZA 5.0)

Chromatin organisation > DNA methylation > RNA-directed DNA methylation (RdDM) pathway (46):
CALSI_Maker00036493 CALSI_Maker00007687 CALSI_Maker00000536 CALSI_Maker00046836 CALSI_Maker00040803 CALSI_Maker00011546 CALSI_Maker00045017 CALSI_Maker00007218 CALSI_Maker00013685 CALSI_Maker00008871 CALSI_Maker00043522 CALSI_Maker00022985 CALSI_Maker00026019 CALSI_Maker00041205 CALSI_Maker00011388 CALSI_Maker00028088 CALSI_Maker00023141 CALSI_Maker00042710 CALSI_Maker00000304 CALSI_Maker00047568 CALSI_Maker00026614 CALSI_Maker00013169 CALSI_Maker00037955 CALSI_Maker00045861 CALSI_Maker00038216
CALSI_Maker00037965 CALSI_Maker00033230 CALSI_Maker00007688 CALSI_Maker00017362 CALSI_Maker00037614 CALSI_Maker00022188 CALSI_Maker00000303 CALSI_Maker00011510 CALSI_Maker00049170 CALSI_Maker00035794 CALSI_Maker00000354 CALSI_Maker00016204 CALSI_Maker00007694 CALSI_Maker00006962 CALSI_Maker00042360 CALSI_Maker00026321 CALSI_Maker00022364 CALSI_Maker00036388 CALSI_Maker00039253 CALSI_Maker00029740 CALSI_Maker00036645

Chromatin organisation > DNA methylation > RNA-independent DNA methylation (32):
CALSI_Maker00013832, CALSI_Maker00010131, CALSI_Maker00006822, CALSI_Maker00031178, CALSI_Maker00006393, CALSI_Maker00040406, CALSI_Maker00025683, CALSI_Maker00017573, CALSI_Maker00015822, CALSI_Maker00015823, CALSI_Maker00030191, CALSI_Maker00013834, CALSI_Maker00031152, CALSI_Maker00000216, CALSI_Maker00005038, CALSI_Maker00031726, CALSI_Maker00029915, CALSI_Maker00008441, CALSI_Maker00013833, CALSI_Maker00044204, CALSI_Maker00030190, CALSI_Maker00042526, CALSI_Maker00046919, CALSI_Maker00030715, CALSI_Maker00005619,
CALSI_Maker00035047, CALSI_Maker00018162, CALSI_Maker00039034, CALSI_Maker00006884, CALSI_Maker00039927, CALSI_Maker00040121, CALSI_Maker00049813

Chromatin organisation > DNA methylation > ROS1-mediated DNA demethylation (7):
CALSI_Maker00014662, CALSI_Maker00045181, CALSI_Maker00010278, CALSI_Maker00013234, CALSI_Maker00015166, CALSI_Maker00026129, CALSI_Maker00034992

Chromatin organisation > DNA methylation > cytosine methylation reader activities (4):
CALSI_Maker00013428, CALSI_Maker00038203, CALSI_Maker00039544, CALSI_Maker00049367

Identifier: 12.5
Parent bin: Chromatin organisation
Child terms with annotated genes: Chromatin organisation > DNA methylation > RNA-directed DNA methylation (RdDM) pathway (46); Chromatin organisation > DNA methylation > RNA-independent DNA methylation (32); Chromatin organisation > DNA methylation > ROS1-mediated DNA demethylation (7); Chromatin organisation > DNA methylation > cytosine methylation reader activities (4)
